# Sulfoquinovose metabolism - Agrobacterium radiobacter
KEGG pathway arai00566
Organism: Agrobacterium radiobacter (Prokaryotes > Bacteria > Alphaproteobacteria > Agrobacterium)
The steps and any description are KEGG's general ones. This genome's genes are matched to them by orthology.
Only part of this genome's gene assignments is listed here.

## Reactions
* (2R)-3-Sulfolactate <=> 3-Sulfopyruvate. (2R)-3-Sulfolactate + NAD+ <=> 3-Sulfopyruvate + NADH + H+ (R07136, EC 1.1.1.37). Catalysed by malate dehydrogenase: mdh (ACN9MK_11610).

## Other genes on the map
* ACN9MK_22505: sulfoquinovose monooxygenase component [K28637; EC 1.5.1.42]
